# Methane metabolism - Kosakonia pseudosacchari
KEGG pathway kpse00680
Organism: Kosakonia pseudosacchari (Prokaryotes > Bacteria > Enterobacteria > Kosakonia)
Derived from the reference map by orthology, which does not show that the pathway is active here.
Class: Metabolism > Energy metabolism

[Serine biosynthesis, glycerate-3P => serine (module M00020, complete in this genome)]
(1) 3-Phospho-D-glycerate => 3-Phosphonooxypyruvate. 3-Phospho-D-glycerate + NAD+ <=> 3-Phosphonooxypyruvate + NADH + H+ (R01513, EC 1.1.1.95). Catalysed by D-3-phosphoglycerate dehydrogenase / 2-oxoglutarate reductase: serA (IP581_19110).
(2) 3-Phosphonooxypyruvate => O-Phospho-L-serine. O-Phospho-L-serine + 2-Oxoglutarate <=> 3-Phosphonooxypyruvate + L-Glutamate (R04173, EC 2.6.1.52). Catalysed by phosphoserine aminotransferase: serC (IP581_07755).
(3) O-Phospho-L-serine => L-Serine. O-Phospho-L-serine + H2O <=> L-Serine + Orthophosphate (R00582, EC 3.1.3.3). Catalysed by phosphoserine phosphatase: serB (IP581_03310).

[Formaldehyde assimilation, xylulose monophosphate pathway (module M00344, partly present)]
(1) Formaldehyde => Glycerone. Reaction R01440. No gene is listed for this step.
(2) Glycerone => Glycerone phosphate. Reaction R01011. No gene is listed for this step.
(3) Glycerone phosphate <=> D-Fructose 1,6-bisphosphate. D-Fructose 1,6-bisphosphate <=> Glycerone phosphate + D-Glyceraldehyde 3-phosphate (R01068, EC 4.1.2.13). Catalysed by fructose-bisphosphate aldolase, class II: IP581_01775, fbaA (IP581_19140); fructose-bisphosphate aldolase, class I: fbaB (IP581_14850).
(4) D-Fructose 1,6-bisphosphate => D-Fructose 6-phosphate. D-Fructose 1,6-bisphosphate + H2O <=> D-Fructose 6-phosphate + Orthophosphate (R00762, EC 3.1.3.11). Catalysed by fructose-1,6-bisphosphatase II: glpX (IP581_00445); fructose-1,6-bisphosphatase I: fbp (IP581_02400).

[Further reactions]
  Glycine => L-Serine. 5,10-Methylenetetrahydrofolate + Glycine + H2O <=> Tetrahydrofolate + L-Serine (R00945, EC 2.1.2.1). Catalysed by glycine hydroxymethyltransferase: IP581_16870.
  2-Phospho-D-glycerate <=> Phosphoenolpyruvate. 2-Phospho-D-glycerate <=> Phosphoenolpyruvate + H2O (R00658, EC 4.2.1.11). Catalysed by enolase 1/2/3: eno (IP581_04450).
  Phosphoenolpyruvate => Oxaloacetate. Orthophosphate + Oxaloacetate <=> H2O + Phosphoenolpyruvate + CO2 (R00345, EC 4.1.1.31). Catalysed by phosphoenolpyruvate carboxylase: ppc (IP581_00540).
  Oxaloacetate => (S)-Malate. (S)-Malate + NAD+ <=> Oxaloacetate + NADH + H+ (R00342, EC 1.1.1.37). Catalysed by malate dehydrogenase: mdh (IP581_20765).
  Acetate <=> Acetyl phosphate. ATP + Acetate <=> ADP + Acetyl phosphate (R00315, EC 2.7.2.1). Catalysed by acetate kinase: ackA (IP581_15650).
  Acetyl phosphate <=> Acetyl-CoA. Acetyl-CoA + Orthophosphate <=> CoA + Acetyl phosphate (R00230, EC 2.3.1.8). Catalysed by phosphate acetyltransferase: pta (IP581_15655).
  Acetate <=> Acetyl-CoA. ATP + Acetate + CoA <=> AMP + Diphosphate + Acetyl-CoA (R00235, EC 6.2.1.1). Catalysed by acetyl-CoA synthetase: acs (IP581_01725).
  (2R)-O-Phospho-3-sulfolactate => (2R)-3-Sulfolactate. (2R)-O-Phospho-3-sulfolactate + H2O <=> (2R)-3-Sulfolactate + Orthophosphate (R05789, EC 3.1.3.71). Catalysed by 2-phosphosulfolactate phosphatase: IP581_07430.
  (2R)-3-Sulfolactate => 3-Sulfopyruvate. (2R)-3-Sulfolactate + NAD+ <=> 3-Sulfopyruvate + NADH + H+ (R07136, EC 1.1.1.37). Catalysed by malate dehydrogenase: mdh.
  D-Fructose 6-phosphate => D-Fructose 1,6-bisphosphate. ATP + D-Fructose 6-phosphate <=> ADP + D-Fructose 1,6-bisphosphate (R00756, EC 2.7.1.11). Catalysed by 6-phosphofructokinase 1: pfkA (IP581_00405); 6-phosphofructokinase 2: pfkB (IP581_09880).
  L-Serine => 5,10-Methylenetetrahydromethanopterin. L-Serine + 5,6,7,8-Tetrahydromethanopterin <=> 5,10-Methylenetetrahydromethanopterin + Glycine + H2O (R09099, EC 2.1.2.1). Catalysed by glycine hydroxymethyltransferase: IP581_16870.
  2-Phospho-D-glycerate <=> 3-Phospho-D-glycerate (R01518, EC 5.4.2.11, 5.4.2.12). Catalysed by 2,3-bisphosphoglycerate-dependent phosphoglycerate mutase: gpmA (IP581_06855); 2,3-bisphosphoglycerate-independent phosphoglycerate mutase: gpmM (IP581_22480); 2,3-bisphosphoglycerate-dependent phosphoglycerate mutase: gpmB (IP581_03350).
  Formate => CO2. Formate + NAD+ <=> H+ + CO2 + NADH (R00519, EC 1.17.1.9). Catalysed by formate dehydrogenase major subunit: fdnG (IP581_00215), fdhF (IP581_12885); formate dehydrogenase iron-sulfur subunit: fdxH (IP581_00210); formate dehydrogenase subunit gamma: fdoI (IP581_00205).
  CO2 => Formate. CO2 + Hydrogen <=> Formate (R12754, EC 1.17.98.5). Catalysed by formate dehydrogenase (hydrogenase) / hydrogen-dependent carbon dioxide reductase: fdhF (IP581_01760), fdhF (IP581_18050).
  Pyruvate => Phosphoenolpyruvate. ATP + Pyruvate + H2O <=> AMP + Phosphoenolpyruvate + Orthophosphate (R00199, EC 2.7.9.2). Catalysed by pyruvate, water dikinase: ppsA (IP581_09990).
  S-(Hydroxymethyl)glutathione => S-Formylglutathione. S-(Hydroxymethyl)glutathione + NAD+ <=> S-Formylglutathione + NADH + H+ (R06983, EC 1.1.1.284). Catalysed by S-(hydroxymethyl)glutathione dehydrogenase / alcohol dehydrogenase: IP581_11790.
  S-Formylglutathione => Formate. S-Formylglutathione + H2O <=> Formate + Glutathione (R00527, EC 3.1.2.12). Catalysed by S-formylglutathione hydrolase: fghA (IP581_15145).

[Modules complete in this genome]
  Serine biosynthesis, glycerate-3P => serine (M00020)
